UMP biosynthesis via salvage pathway in Paraphaeosphaeria sporulosa

Class: Pyrimidine metabolism. Proteins placed by automatic annotation (unreviewed entries).

Sub-pathway: UMP from uridine
Step 1 of 1: uridine/cytidine kinase (EC 2.7.1.48). Genes: CC84DRAFT_1256070 (A0A177CSB2)
  uridine + ATP = UMP + ADP + H(+) [RHEA:16825]
  cytidine + ATP = CMP + ADP + H(+) [RHEA:24674]
